2666100.4 (emmamglass/Bacterial_Pathogens_GENRE_Database): Taurine and hypotaurine metabolism
Organism: Neisseria brasiliensis
3 reactions and 4 genes.
The model file names no subsystems; reactions are grouped by the subsystem or pathway that their identifiers have in BiGG, VMH, KEGG or MetaCyc, so a group may be only a fragment of its pathway.
The model names genes by KEGG entries, such as achr:C2U31_11105. These are probably homologs, not this organism's own genes.

1. Acetate Kinase (Ec:2.7.2.1) (rxn34299_c), EC 2.7.2.15
   ATP + Acetate <-> Acetylphosphate + ADP  (cytosol)
   Genes: achr:C2U31_11105 or nbl:GJV52_01405

2. Acetyl-Coa:Phosphate Acetyltransferase (rxn34298_c), EC 2.3.1.8
   Phosphate + Acetyl-CoA <-> CoA + Acetylphosphate  (cytosol)
   Genes: nbl:GJV52_01800

3. (5-L-Glutamyl)-Peptide:Taurine 5-Glutamyltransferase (rxn06025_c), EC 2.3.2.2
   Taurine + (5-L-Glutamyl)-peptide <-> 5-Glutamyl-taurine + Peptide  (cytosol)
   Genes: nbl:GJV52_05655

Genes: achr:C2U31_11105, nbl:GJV52_01405, nbl:GJV52_01800, nbl:GJV52_05655